Organism: Amborella trichopoda
Source: PlantRegMap
Method: promoter scan with the factor's binding motif, no further support

Genes with the motif in their promoter (311):
evm_27.TU.AmTr_v1.0_scaffold00001.16, evm_27.TU.AmTr_v1.0_scaffold00001.210, evm_27.TU.AmTr_v1.0_scaffold00001.76, evm_27.TU.AmTr_v1.0_scaffold00001.8, evm_27.TU.AmTr_v1.0_scaffold00001.99, evm_27.TU.AmTr_v1.0_scaffold00002.132, evm_27.TU.AmTr_v1.0_scaffold00002.421, evm_27.TU.AmTr_v1.0_scaffold00002.504, evm_27.TU.AmTr_v1.0_scaffold00003.125, evm_27.TU.AmTr_v1.0_scaffold00003.130, evm_27.TU.AmTr_v1.0_scaffold00003.154, evm_27.TU.AmTr_v1.0_scaffold00003.241, evm_27.TU.AmTr_v1.0_scaffold00003.265, evm_27.TU.AmTr_v1.0_scaffold00003.465, evm_27.TU.AmTr_v1.0_scaffold00003.71, evm_27.TU.AmTr_v1.0_scaffold00004.112, evm_27.TU.AmTr_v1.0_scaffold00004.214, evm_27.TU.AmTr_v1.0_scaffold00006.130, evm_27.TU.AmTr_v1.0_scaffold00007.225, evm_27.TU.AmTr_v1.0_scaffold00007.234, evm_27.TU.AmTr_v1.0_scaffold00009.224, evm_27.TU.AmTr_v1.0_scaffold00009.349, evm_27.TU.AmTr_v1.0_scaffold00009.392, evm_27.TU.AmTr_v1.0_scaffold00009.410, evm_27.TU.AmTr_v1.0_scaffold00009.76,
evm_27.TU.AmTr_v1.0_scaffold00010.118, evm_27.TU.AmTr_v1.0_scaffold00010.350, evm_27.TU.AmTr_v1.0_scaffold00010.448, evm_27.TU.AmTr_v1.0_scaffold00011.129, evm_27.TU.AmTr_v1.0_scaffold00011.144, evm_27.TU.AmTr_v1.0_scaffold00011.154, evm_27.TU.AmTr_v1.0_scaffold00011.74, evm_27.TU.AmTr_v1.0_scaffold00011.75, evm_27.TU.AmTr_v1.0_scaffold00012.169, evm_27.TU.AmTr_v1.0_scaffold00012.190, evm_27.TU.AmTr_v1.0_scaffold00012.21, evm_27.TU.AmTr_v1.0_scaffold00012.241, evm_27.TU.AmTr_v1.0_scaffold00012.358, evm_27.TU.AmTr_v1.0_scaffold00013.129, evm_27.TU.AmTr_v1.0_scaffold00013.144, evm_27.TU.AmTr_v1.0_scaffold00013.155, evm_27.TU.AmTr_v1.0_scaffold00013.61, evm_27.TU.AmTr_v1.0_scaffold00014.22, evm_27.TU.AmTr_v1.0_scaffold00014.87, evm_27.TU.AmTr_v1.0_scaffold00015.112, evm_27.TU.AmTr_v1.0_scaffold00016.169, evm_27.TU.AmTr_v1.0_scaffold00016.226, evm_27.TU.AmTr_v1.0_scaffold00016.236, evm_27.TU.AmTr_v1.0_scaffold00016.276, evm_27.TU.AmTr_v1.0_scaffold00016.372,
evm_27.TU.AmTr_v1.0_scaffold00016.84, evm_27.TU.AmTr_v1.0_scaffold00017.149, evm_27.TU.AmTr_v1.0_scaffold00017.26, evm_27.TU.AmTr_v1.0_scaffold00017.293, evm_27.TU.AmTr_v1.0_scaffold00018.13, evm_27.TU.AmTr_v1.0_scaffold00018.138, evm_27.TU.AmTr_v1.0_scaffold00018.150, evm_27.TU.AmTr_v1.0_scaffold00018.153, evm_27.TU.AmTr_v1.0_scaffold00019.182, evm_27.TU.AmTr_v1.0_scaffold00019.412, evm_27.TU.AmTr_v1.0_scaffold00021.137, evm_27.TU.AmTr_v1.0_scaffold00021.178, evm_27.TU.AmTr_v1.0_scaffold00021.196, evm_27.TU.AmTr_v1.0_scaffold00021.274, evm_27.TU.AmTr_v1.0_scaffold00021.58, evm_27.TU.AmTr_v1.0_scaffold00022.184, evm_27.TU.AmTr_v1.0_scaffold00022.209, evm_27.TU.AmTr_v1.0_scaffold00022.226, evm_27.TU.AmTr_v1.0_scaffold00022.249, evm_27.TU.AmTr_v1.0_scaffold00022.310, evm_27.TU.AmTr_v1.0_scaffold00022.36, evm_27.TU.AmTr_v1.0_scaffold00022.47, evm_27.TU.AmTr_v1.0_scaffold00023.228, evm_27.TU.AmTr_v1.0_scaffold00023.56, evm_27.TU.AmTr_v1.0_scaffold00023.96,
evm_27.TU.AmTr_v1.0_scaffold00024.154, evm_27.TU.AmTr_v1.0_scaffold00024.223, evm_27.TU.AmTr_v1.0_scaffold00024.238, evm_27.TU.AmTr_v1.0_scaffold00024.29, evm_27.TU.AmTr_v1.0_scaffold00024.45, evm_27.TU.AmTr_v1.0_scaffold00024.52, evm_27.TU.AmTr_v1.0_scaffold00025.19, evm_27.TU.AmTr_v1.0_scaffold00025.198, evm_27.TU.AmTr_v1.0_scaffold00025.223, evm_27.TU.AmTr_v1.0_scaffold00025.232, evm_27.TU.AmTr_v1.0_scaffold00025.42, evm_27.TU.AmTr_v1.0_scaffold00025.81, evm_27.TU.AmTr_v1.0_scaffold00027.99, evm_27.TU.AmTr_v1.0_scaffold00028.71, evm_27.TU.AmTr_v1.0_scaffold00029.207, evm_27.TU.AmTr_v1.0_scaffold00029.29, evm_27.TU.AmTr_v1.0_scaffold00029.446, evm_27.TU.AmTr_v1.0_scaffold00029.79, evm_27.TU.AmTr_v1.0_scaffold00030.163, evm_27.TU.AmTr_v1.0_scaffold00030.9, evm_27.TU.AmTr_v1.0_scaffold00032.13, evm_27.TU.AmTr_v1.0_scaffold00032.170, evm_27.TU.AmTr_v1.0_scaffold00032.35, evm_27.TU.AmTr_v1.0_scaffold00032.86, evm_27.TU.AmTr_v1.0_scaffold00033.176,
evm_27.TU.AmTr_v1.0_scaffold00033.50, evm_27.TU.AmTr_v1.0_scaffold00033.95, evm_27.TU.AmTr_v1.0_scaffold00035.25, evm_27.TU.AmTr_v1.0_scaffold00036.148, evm_27.TU.AmTr_v1.0_scaffold00036.151, evm_27.TU.AmTr_v1.0_scaffold00036.39, evm_27.TU.AmTr_v1.0_scaffold00038.111, evm_27.TU.AmTr_v1.0_scaffold00038.156, evm_27.TU.AmTr_v1.0_scaffold00038.168, evm_27.TU.AmTr_v1.0_scaffold00038.188, evm_27.TU.AmTr_v1.0_scaffold00039.102, evm_27.TU.AmTr_v1.0_scaffold00039.194, evm_27.TU.AmTr_v1.0_scaffold00039.27, evm_27.TU.AmTr_v1.0_scaffold00039.57, evm_27.TU.AmTr_v1.0_scaffold00041.112, evm_27.TU.AmTr_v1.0_scaffold00041.129, evm_27.TU.AmTr_v1.0_scaffold00041.161, evm_27.TU.AmTr_v1.0_scaffold00041.246, evm_27.TU.AmTr_v1.0_scaffold00041.62, evm_27.TU.AmTr_v1.0_scaffold00043.29, evm_27.TU.AmTr_v1.0_scaffold00043.5, evm_27.TU.AmTr_v1.0_scaffold00044.210, evm_27.TU.AmTr_v1.0_scaffold00044.61, evm_27.TU.AmTr_v1.0_scaffold00045.302, evm_27.TU.AmTr_v1.0_scaffold00046.178,
evm_27.TU.AmTr_v1.0_scaffold00046.20, evm_27.TU.AmTr_v1.0_scaffold00046.9, evm_27.TU.AmTr_v1.0_scaffold00047.82, evm_27.TU.AmTr_v1.0_scaffold00048.112, evm_27.TU.AmTr_v1.0_scaffold00048.188, evm_27.TU.AmTr_v1.0_scaffold00048.228, evm_27.TU.AmTr_v1.0_scaffold00048.49, evm_27.TU.AmTr_v1.0_scaffold00049.174, evm_27.TU.AmTr_v1.0_scaffold00049.186, evm_27.TU.AmTr_v1.0_scaffold00049.188, evm_27.TU.AmTr_v1.0_scaffold00049.77, evm_27.TU.AmTr_v1.0_scaffold00050.20, evm_27.TU.AmTr_v1.0_scaffold00050.39, evm_27.TU.AmTr_v1.0_scaffold00050.88, evm_27.TU.AmTr_v1.0_scaffold00051.2, evm_27.TU.AmTr_v1.0_scaffold00052.43, evm_27.TU.AmTr_v1.0_scaffold00052.67, evm_27.TU.AmTr_v1.0_scaffold00053.124, evm_27.TU.AmTr_v1.0_scaffold00053.27, evm_27.TU.AmTr_v1.0_scaffold00054.22, evm_27.TU.AmTr_v1.0_scaffold00055.125, evm_27.TU.AmTr_v1.0_scaffold00056.133, evm_27.TU.AmTr_v1.0_scaffold00056.188, evm_27.TU.AmTr_v1.0_scaffold00057.18, evm_27.TU.AmTr_v1.0_scaffold00057.184,
evm_27.TU.AmTr_v1.0_scaffold00057.24, evm_27.TU.AmTr_v1.0_scaffold00057.276, evm_27.TU.AmTr_v1.0_scaffold00058.107, evm_27.TU.AmTr_v1.0_scaffold00058.115, evm_27.TU.AmTr_v1.0_scaffold00058.16, evm_27.TU.AmTr_v1.0_scaffold00058.212, evm_27.TU.AmTr_v1.0_scaffold00058.45, evm_27.TU.AmTr_v1.0_scaffold00058.97, evm_27.TU.AmTr_v1.0_scaffold00059.157, evm_27.TU.AmTr_v1.0_scaffold00059.230, evm_27.TU.AmTr_v1.0_scaffold00060.152, evm_27.TU.AmTr_v1.0_scaffold00060.76, evm_27.TU.AmTr_v1.0_scaffold00061.133, evm_27.TU.AmTr_v1.0_scaffold00061.251, evm_27.TU.AmTr_v1.0_scaffold00061.256, evm_27.TU.AmTr_v1.0_scaffold00062.120, evm_27.TU.AmTr_v1.0_scaffold00062.224, evm_27.TU.AmTr_v1.0_scaffold00063.32, evm_27.TU.AmTr_v1.0_scaffold00063.6, evm_27.TU.AmTr_v1.0_scaffold00063.90, evm_27.TU.AmTr_v1.0_scaffold00065.149, evm_27.TU.AmTr_v1.0_scaffold00065.153, evm_27.TU.AmTr_v1.0_scaffold00065.164, evm_27.TU.AmTr_v1.0_scaffold00065.17, evm_27.TU.AmTr_v1.0_scaffold00065.178,
evm_27.TU.AmTr_v1.0_scaffold00065.180, evm_27.TU.AmTr_v1.0_scaffold00066.17, evm_27.TU.AmTr_v1.0_scaffold00066.225, evm_27.TU.AmTr_v1.0_scaffold00066.66, evm_27.TU.AmTr_v1.0_scaffold00067.14, evm_27.TU.AmTr_v1.0_scaffold00068.110, evm_27.TU.AmTr_v1.0_scaffold00068.122, evm_27.TU.AmTr_v1.0_scaffold00068.167, evm_27.TU.AmTr_v1.0_scaffold00068.39, evm_27.TU.AmTr_v1.0_scaffold00068.54, evm_27.TU.AmTr_v1.0_scaffold00069.203, evm_27.TU.AmTr_v1.0_scaffold00069.222, evm_27.TU.AmTr_v1.0_scaffold00069.6, evm_27.TU.AmTr_v1.0_scaffold00069.9, evm_27.TU.AmTr_v1.0_scaffold00069.95, evm_27.TU.AmTr_v1.0_scaffold00070.13, evm_27.TU.AmTr_v1.0_scaffold00070.19, evm_27.TU.AmTr_v1.0_scaffold00070.43, evm_27.TU.AmTr_v1.0_scaffold00070.70, evm_27.TU.AmTr_v1.0_scaffold00072.11, evm_27.TU.AmTr_v1.0_scaffold00074.21, evm_27.TU.AmTr_v1.0_scaffold00076.85, evm_27.TU.AmTr_v1.0_scaffold00077.10, evm_27.TU.AmTr_v1.0_scaffold00077.196, evm_27.TU.AmTr_v1.0_scaffold00077.213,
evm_27.TU.AmTr_v1.0_scaffold00077.239, evm_27.TU.AmTr_v1.0_scaffold00078.109, evm_27.TU.AmTr_v1.0_scaffold00078.46, evm_27.TU.AmTr_v1.0_scaffold00080.51, evm_27.TU.AmTr_v1.0_scaffold00081.3, evm_27.TU.AmTr_v1.0_scaffold00081.9, evm_27.TU.AmTr_v1.0_scaffold00085.108, evm_27.TU.AmTr_v1.0_scaffold00085.27, evm_27.TU.AmTr_v1.0_scaffold00085.7, evm_27.TU.AmTr_v1.0_scaffold00086.108, evm_27.TU.AmTr_v1.0_scaffold00086.112, evm_27.TU.AmTr_v1.0_scaffold00086.120, evm_27.TU.AmTr_v1.0_scaffold00088.144, evm_27.TU.AmTr_v1.0_scaffold00088.64, evm_27.TU.AmTr_v1.0_scaffold00088.97, evm_27.TU.AmTr_v1.0_scaffold00090.58, evm_27.TU.AmTr_v1.0_scaffold00091.40, evm_27.TU.AmTr_v1.0_scaffold00092.109, evm_27.TU.AmTr_v1.0_scaffold00092.146, evm_27.TU.AmTr_v1.0_scaffold00092.19, evm_27.TU.AmTr_v1.0_scaffold00095.122, evm_27.TU.AmTr_v1.0_scaffold00095.48, evm_27.TU.AmTr_v1.0_scaffold00096.25, evm_27.TU.AmTr_v1.0_scaffold00096.28, evm_27.TU.AmTr_v1.0_scaffold00096.51,
evm_27.TU.AmTr_v1.0_scaffold00096.56, evm_27.TU.AmTr_v1.0_scaffold00097.40, evm_27.TU.AmTr_v1.0_scaffold00098.45, evm_27.TU.AmTr_v1.0_scaffold00099.129, evm_27.TU.AmTr_v1.0_scaffold00099.25, evm_27.TU.AmTr_v1.0_scaffold00099.26, evm_27.TU.AmTr_v1.0_scaffold00100.9, evm_27.TU.AmTr_v1.0_scaffold00102.65, evm_27.TU.AmTr_v1.0_scaffold00103.1, evm_27.TU.AmTr_v1.0_scaffold00103.51, evm_27.TU.AmTr_v1.0_scaffold00104.45, evm_27.TU.AmTr_v1.0_scaffold00105.20, evm_27.TU.AmTr_v1.0_scaffold00106.54, evm_27.TU.AmTr_v1.0_scaffold00107.3, evm_27.TU.AmTr_v1.0_scaffold00107.5, evm_27.TU.AmTr_v1.0_scaffold00108.27, evm_27.TU.AmTr_v1.0_scaffold00108.47, evm_27.TU.AmTr_v1.0_scaffold00109.18, evm_27.TU.AmTr_v1.0_scaffold00110.42, evm_27.TU.AmTr_v1.0_scaffold00111.31, evm_27.TU.AmTr_v1.0_scaffold00111.71, evm_27.TU.AmTr_v1.0_scaffold00114.21, evm_27.TU.AmTr_v1.0_scaffold00114.30, evm_27.TU.AmTr_v1.0_scaffold00117.61, evm_27.TU.AmTr_v1.0_scaffold00119.87,
evm_27.TU.AmTr_v1.0_scaffold00120.22, evm_27.TU.AmTr_v1.0_scaffold00120.39, evm_27.TU.AmTr_v1.0_scaffold00120.56, evm_27.TU.AmTr_v1.0_scaffold00122.31, evm_27.TU.AmTr_v1.0_scaffold00124.12, evm_27.TU.AmTr_v1.0_scaffold00125.32, evm_27.TU.AmTr_v1.0_scaffold00129.103, evm_27.TU.AmTr_v1.0_scaffold00129.52, evm_27.TU.AmTr_v1.0_scaffold00129.84, evm_27.TU.AmTr_v1.0_scaffold00130.64, evm_27.TU.AmTr_v1.0_scaffold00131.59, evm_27.TU.AmTr_v1.0_scaffold00132.2, evm_27.TU.AmTr_v1.0_scaffold00133.15, evm_27.TU.AmTr_v1.0_scaffold00133.35, evm_27.TU.AmTr_v1.0_scaffold00133.61, evm_27.TU.AmTr_v1.0_scaffold00135.29, evm_27.TU.AmTr_v1.0_scaffold00136.59, evm_27.TU.AmTr_v1.0_scaffold00138.44, evm_27.TU.AmTr_v1.0_scaffold00138.55, evm_27.TU.AmTr_v1.0_scaffold00138.58, evm_27.TU.AmTr_v1.0_scaffold00142.34, evm_27.TU.AmTr_v1.0_scaffold00143.3, evm_27.TU.AmTr_v1.0_scaffold00143.4, evm_27.TU.AmTr_v1.0_scaffold00143.8, evm_27.TU.AmTr_v1.0_scaffold00144.62,
evm_27.TU.AmTr_v1.0_scaffold00147.26, evm_27.TU.AmTr_v1.0_scaffold00148.55, evm_27.TU.AmTr_v1.0_scaffold00149.49, evm_27.TU.AmTr_v1.0_scaffold00152.16, evm_27.TU.AmTr_v1.0_scaffold00152.26, evm_27.TU.AmTr_v1.0_scaffold00153.3, evm_27.TU.AmTr_v1.0_scaffold00153.57, evm_27.TU.AmTr_v1.0_scaffold00155.42, evm_27.TU.AmTr_v1.0_scaffold00155.49, evm_27.TU.AmTr_v1.0_scaffold00157.18, evm_27.TU.AmTr_v1.0_scaffold00157.28, evm_27.TU.AmTr_v1.0_scaffold00157.7, evm_27.TU.AmTr_v1.0_scaffold00158.6, evm_27.TU.AmTr_v1.0_scaffold00163.22, evm_27.TU.AmTr_v1.0_scaffold00165.7, evm_27.TU.AmTr_v1.0_scaffold00168.6, evm_27.TU.AmTr_v1.0_scaffold00169.22, evm_27.TU.AmTr_v1.0_scaffold00173.3, evm_27.TU.AmTr_v1.0_scaffold00173.6, evm_27.TU.AmTr_v1.0_scaffold00174.33, evm_27.TU.AmTr_v1.0_scaffold00182.9, evm_27.TU.AmTr_v1.0_scaffold00188.2, evm_27.TU.AmTr_v1.0_scaffold00188.6, evm_27.TU.AmTr_v1.0_scaffold00199.3, evm_27.TU.AmTr_v1.0_scaffold00201.2,
evm_27.TU.AmTr_v1.0_scaffold00217.3, evm_27.TU.AmTr_v1.0_scaffold00224.10, evm_27.TU.AmTr_v1.0_scaffold00234.2, evm_27.TU.AmTr_v1.0_scaffold00334.3, evm_27.TU.AmTr_v1.0_scaffold00340.2, evm_27.TU.AmTr_v1.0_scaffold01475.1, evm_27.TU.AmTr_v1.0_scaffold02249.1, evm_27.TU.AmTr_v1.0_scaffold02708.1, evm_27.TU.AmTr_v1.0_scaffold04408.1, evm_27.TU.AmTr_v1.0_scaffold04444.1, evm_27.TU.AmTr_v1.0_scaffold05214.1

Regulon: evm_27.TU.AmTr_v1.0_scaffold00106.114 targets
